Protein neddylation in Dorcoceras hygrometricum

Class: Protein modification. Proteins placed by automatic annotation (unreviewed entries).

Other members. Genes: F511_37256 (A0A2Z7CQX6)
